DNA damage response > homologous recombination repair (HR) > BRCA1-BARD1 DNA-damage response heterodimer
Anthoceros agrestis, MapMan bin assignment (PLAZA 5.0)

Identifier: 14.3.1
Parent bin: DNA damage response > homologous recombination repair (HR)
Child terms with annotated genes: DNA damage response > homologous recombination repair (HR) > BRCA1-BARD1 DNA-damage response heterodimer > component BRCA1/BARD1 (2)

DNA damage response > homologous recombination repair (HR) > BRCA1-BARD1 DNA-damage response heterodimer > component BRCA1/BARD1 (2):
AagrBONN_evm.TU.Sc2ySwM_368.1632, AagrBONN_evm.TU.Sc2ySwM_368.556
